Gut microbiome atlas model msp_1891: Glycerophospholipid metabolism
Organism: unclassified Blautia (metagenomic species pangenome msp_1891)
5 reactions.
The model file names no subsystems; reactions are grouped by the subsystem or pathway that their identifiers have in BiGG, VMH, KEGG or MetaCyc, so a group may be only a fragment of its pathway.

1. sn-Glycerol-3-phosphate:NAD+ 2-oxidoreductase, EC 1.1.1.8, 1.1.1.94, 1.1.1.261
   NADH + H+ + Glycerone-phosphate -> NAD + Glycerol-3-phosphate  (cytosol)

2. sn-Glycero-3-phosphocholine glycerophosphohydrolase, EC 3.1.4.2, 3.1.4.46
   H2O + Glycerophosphocholine -> Glycerol-3-phosphate + Choline  (cytosol)

3. sn-Glycero-3-phosphoethanolamine glycerophosphohydrolase, EC 3.1.4.2, 3.1.4.46
   H2O + Glycerophosphoethanolamine -> Glycerol-3-phosphate + Aminoethanol  (cytosol)

4. CTP:phosphatidate cytidyltransferase, EC 2.7.7.41
   CTP + 1,2-diacyl-sn-glycerol 3-phosphate <-> PPi + CDP-diacylglycerol  (cytosol)

5. cardiolipin synthase, EC 2.7.8.-
   2 Phosphatidylglycerol <-> Glycerol + Cardiolipin  (cytosol)